# Biosynthesis of unsaturated fatty acids - Hippoglossus stenolepis (Pacific halibut)
KEGG pathway hsp01040
Organism: Hippoglossus stenolepis (Pacific halibut) (Eukaryotes > Animals > Fishes > other Teleostei)
Derived from the reference map by orthology, which does not show that the pathway is active here.
Class: Metabolism > Lipid metabolism

beta-Oxidation, peroxisome, VLCFA (module M00861, complete in this genome)
(1) (6Z,9Z,12Z,15Z,18Z,21Z)-Tetracosahexaenoyl-CoA => (2E,6Z,9Z,12Z,15Z,18Z,21Z)-Tetracosaheptaenoyl-CoA. (6Z,9Z,12Z,15Z,18Z,21Z)-Tetracosahexaenoyl-CoA + Oxygen <=> (2E,6Z,9Z,12Z,15Z,18Z,21Z)-Tetracosaheptaenoyl-CoA + Hydrogen peroxide (R07934, EC 1.3.3.6). Catalysed by acyl-CoA oxidase: acox3 (118102492), acox1 (118115926).
(2) (2E,6Z,9Z,12Z,15Z,18Z,21Z)-Tetracosaheptaenoyl-CoA => (3R,6Z,9Z,12Z,15Z,18Z,21Z)-3-Hydroxytetracosahexaenoyl-CoA. (3R,6Z,9Z,12Z,15Z,18Z,21Z)-3-Hydroxytetracosahexaenoyl-CoA <=> (2E,6Z,9Z,12Z,15Z,18Z,21Z)-Tetracosaheptaenoyl-CoA + H2O (R07935, EC 4.2.1.119). Catalysed by (3R)-3-hydroxyacyl-CoA dehydrogenase / 3a,7a,12a-trihydroxy-5b-cholest-24-enoyl-CoA hydratase / enoyl-CoA hydratase 2: hsd17b4 (118114529).
(3) (3R,6Z,9Z,12Z,15Z,18Z,21Z)-3-Hydroxytetracosahexaenoyl-CoA => (6Z,9Z,12Z,15Z,18Z,21Z)-3-Oxotetracosahexaenoyl-CoA. (3R,6Z,9Z,12Z,15Z,18Z,21Z)-3-Hydroxytetracosahexaenoyl-CoA + NAD+ <=> (6Z,9Z,12Z,15Z,18Z,21Z)-3-Oxotetracosahexaenoyl-CoA + NADH + H+ (R07936, EC 1.1.1.-). Catalysed by (3R)-3-hydroxyacyl-CoA dehydrogenase / 3a,7a,12a-trihydroxy-5b-cholest-24-enoyl-CoA hydratase / enoyl-CoA hydratase 2: hsd17b4.
(4) (6Z,9Z,12Z,15Z,18Z,21Z)-3-Oxotetracosahexaenoyl-CoA => (4Z,7Z,10Z,13Z,16Z,19Z)-Docosahexaenoyl-CoA. (4Z,7Z,10Z,13Z,16Z,19Z)-Docosahexaenoyl-CoA + Acetyl-CoA <=> CoA + (6Z,9Z,12Z,15Z,18Z,21Z)-3-Oxotetracosahexaenoyl-CoA (R07937, EC 2.3.1.16, 2.3.1.176). Catalysed by acetyl-CoA acyltransferase 1: acaa1 (118119277); sterol carrier protein 2: scp2a (118118100).
(5) New starting compound: (6Z,9Z,12Z,15Z,18Z)-Tetracosapentaenoyl-CoA => (2E,6Z,9Z,12Z,15Z,18Z)-Tetracosahexaenoyl-CoA. (6Z,9Z,12Z,15Z,18Z)-Tetracosapentaenoyl-CoA + Oxygen <=> (2E,6Z,9Z,12Z,15Z,18Z)-Tetracosahexaenoyl-CoA + Hydrogen peroxide (R07950, EC 1.3.3.6). Catalysed by acyl-CoA oxidase: acox3, acox1.
(6) (2E,6Z,9Z,12Z,15Z,18Z)-Tetracosahexaenoyl-CoA => (3R,6Z,9Z,12Z,15Z,18Z)-3-Hydroxytetracosapentaenoyl-CoA. (3R,6Z,9Z,12Z,15Z,18Z)-3-Hydroxytetracosapentaenoyl-CoA <=> (2E,6Z,9Z,12Z,15Z,18Z)-Tetracosahexaenoyl-CoA + H2O (R07951, EC 4.2.1.119). Catalysed by (3R)-3-hydroxyacyl-CoA dehydrogenase / 3a,7a,12a-trihydroxy-5b-cholest-24-enoyl-CoA hydratase / enoyl-CoA hydratase 2: hsd17b4.
(7) (3R,6Z,9Z,12Z,15Z,18Z)-3-Hydroxytetracosapentaenoyl-CoA => (6Z,9Z,12Z,15Z,18Z)-3-Oxotetracosapentaenoyl-CoA. (3R,6Z,9Z,12Z,15Z,18Z)-3-Hydroxytetracosapentaenoyl-CoA + NAD+ <=> (6Z,9Z,12Z,15Z,18Z)-3-Oxotetracosapentaenoyl-CoA + NADH + H+ (R07952, EC 1.1.1.-). Catalysed by (3R)-3-hydroxyacyl-CoA dehydrogenase / 3a,7a,12a-trihydroxy-5b-cholest-24-enoyl-CoA hydratase / enoyl-CoA hydratase 2: hsd17b4.
(8) (6Z,9Z,12Z,15Z,18Z)-3-Oxotetracosapentaenoyl-CoA => (4Z,7Z,10Z,13Z,16Z)-Docosapentaenoyl-CoA. (4Z,7Z,10Z,13Z,16Z)-Docosapentaenoyl-CoA + Acetyl-CoA <=> CoA + (6Z,9Z,12Z,15Z,18Z)-3-Oxotetracosapentaenoyl-CoA (R07953, EC 2.3.1.16, 2.3.1.176). Catalysed by acetyl-CoA acyltransferase 1: acaa1; sterol carrier protein 2: scp2a.

Further reactions
- (4Z,7Z,10Z,13Z,16Z,19Z)-Docosahexaenoyl-CoA => (4Z,7Z,10Z,13Z,16Z,19Z)-Docosahexaenoic acid. (4Z,7Z,10Z,13Z,16Z,19Z)-Docosahexaenoyl-CoA + H2O <=> CoA + (4Z,7Z,10Z,13Z,16Z,19Z)-Docosahexaenoic acid (R08180, EC 3.1.2.2). Catalysed by acyl-coenzyme A thioesterase 1/2/4: acot20 (118099743), 118101877, 118109849, 118117516.
- Palmitoyl-CoA => Hexadecanoic acid. Palmitoyl-CoA + H2O <=> CoA + Hexadecanoic acid (R01274, EC 3.1.2.2). Catalysed by acyl-coenzyme A thioesterase 1/2/4: acot20, 118101877, 118109849, 118117516; acyl-coenzyme A thioesterase 7: acot7 (118110356).
- Palmitoyl-CoA => 3-Oxostearoyl-CoA + CO2 + CoA. Malonyl-CoA + Palmitoyl-CoA <=> 3-Oxostearoyl-CoA + CoA + CO2 (R07758, EC 2.3.1.199). Catalysed by elongation of very long chain fatty acids protein 6: 118100857, elovl6 (118112538), 118119515.
- 3-Oxostearoyl-CoA + NADPH + H+ => NADP+ + 3-Hydroxyoctadecanoyl-CoA. 3-Oxostearoyl-CoA + NADPH + H+ <=> 3-Hydroxyoctadecanoyl-CoA + NADP+ (R07759, EC 1.1.1.330). Catalysed by 17beta-estradiol 17-dehydrogenase / very-long-chain 3-oxoacyl-CoA reductase: hsd17b12a (118110078), hsd17b12b (118112338), hsd20b2 (118122511).
- 3-Hydroxyoctadecanoyl-CoA => (2E)-Octadecenoyl-CoA. 3-Hydroxyoctadecanoyl-CoA <=> (2E)-Octadecenoyl-CoA + H2O (R07760, EC 4.2.1.134). Catalysed by very-long-chain (3R)-3-hydroxyacyl-CoA dehydratase: hacd1 (118098316), hacd4 (118102228), hacd3 (118109325), 118115037, hacd2 (118119819).
- NADPH + H+ + (2E)-Octadecenoyl-CoA => Stearoyl-CoA. (2E)-Octadecenoyl-CoA + NADPH + H+ <=> Stearoyl-CoA + NADP+ (R07761, EC 1.3.1.93). Catalysed by very-long-chain enoyl-CoA reductase: tecrl2a (118098778), tecrb (118120502), tecra (118123350).
- Stearoyl-CoA => Oleoyl-CoA. Stearoyl-CoA + 2 Ferrocytochrome b5 + Oxygen + 2 H+ <=> Oleoyl-CoA + 2 Ferricytochrome b5 + 2 H2O (R02222, EC 1.14.19.1). Catalysed by stearoyl-CoA desaturase (Delta-9 desaturase): scd (118101012), scdb (118118675).
- Oleoyl-CoA => (9Z)-Octadecenoic acid. Oleoyl-CoA + H2O <=> CoA + (9Z)-Octadecenoic acid (R08176, EC 3.1.2.2). Catalysed by acyl-coenzyme A thioesterase 1/2/4: acot20, 118101877, 118109849, 118117516; acyl-coenzyme A thioesterase 7: acot7.
- Linoleoyl-CoA => gamma-Linolenoyl-CoA. Linoleoyl-CoA + 2 Ferrocytochrome b5 + Oxygen + 2 H+ <=> gamma-Linolenoyl-CoA + 2 Ferricytochrome b5 + 2 H2O (R03814, EC 1.14.19.3). Catalysed by acyl-CoA 6-desaturase (Delta-6 desaturase): fads2 (118109441).
- gamma-Linolenoyl-CoA => (6Z,9Z,12Z)-Octadecatrienoic acid. gamma-Linolenoyl-CoA + H2O <=> CoA + (6Z,9Z,12Z)-Octadecatrienoic acid (R08181, EC 3.1.2.2). Catalysed by acyl-coenzyme A thioesterase 1/2/4: acot20, 118101877, 118109849, 118117516; acyl-coenzyme A thioesterase 7: acot7.
- Linoleoyl-CoA => Linoleate. Linoleoyl-CoA + H2O <=> CoA + Linoleate (R08177, EC 3.1.2.2). Catalysed by acyl-coenzyme A thioesterase 1/2/4: acot20, 118101877, 118109849, 118117516; acyl-coenzyme A thioesterase 7: acot7.
- (9Z,12Z,15Z)-Octadecatrienoyl-CoA => (6Z,9Z,12Z,15Z)-Octadecatetraenoyl-CoA. (9Z,12Z,15Z)-Octadecatrienoyl-CoA + 2 Ferrocytochrome b5 + Oxygen + 2 H+ <=> (6Z,9Z,12Z,15Z)-Octadecatetraenoyl-CoA + 2 Ferricytochrome b5 + 2 H2O (R07933, EC 1.14.19.3). Catalysed by acyl-CoA 6-desaturase (Delta-6 desaturase): fads2.
- (9Z,12Z,15Z)-Octadecatrienoyl-CoA => (9Z,12Z,15Z)-Octadecatrienoic acid. (9Z,12Z,15Z)-Octadecatrienoyl-CoA + H2O <=> CoA + (9Z,12Z,15Z)-Octadecatrienoic acid (R08178, EC 3.1.2.2). Catalysed by acyl-coenzyme A thioesterase 1/2/4: acot20, 118101877, 118109849, 118117516; acyl-coenzyme A thioesterase 7: acot7.
- Oleoyl-CoA => (6Z,9Z)-Octadecadienoyl-CoA. Oleoyl-CoA + 2 Ferrocytochrome b5 + Oxygen + 2 H+ <=> (6Z,9Z)-Octadecadienoyl-CoA + 2 Ferricytochrome b5 + 2 H2O (R12167, EC 1.14.19.3). Catalysed by acyl-CoA 6-desaturase (Delta-6 desaturase): fads2.
- Stearoyl-CoA => Octadecanoic acid. Stearoyl-CoA + H2O <=> CoA + Octadecanoic acid (R08174, EC 3.1.2.2). Catalysed by acyl-coenzyme A thioesterase 1/2/4: acot20, 118101877, 118109849, 118117516; acyl-coenzyme A thioesterase 7: acot7.
- Eicosanoyl-CoA => Icosanoic acid. Eicosanoyl-CoA + H2O <=> CoA + Icosanoic acid (R08175, EC 3.1.2.2). Catalysed by acyl-coenzyme A thioesterase 1/2/4: acot20, 118101877, 118109849, 118117516.
- (9Z,12Z,15Z,18Z,21Z)-Tetracosapentaenoyl-CoA => (6Z,9Z,12Z,15Z,18Z,21Z)-Tetracosahexaenoyl-CoA. (9Z,12Z,15Z,18Z,21Z)-Tetracosapentaenoyl-CoA + 2 Ferrocytochrome b5 + Oxygen + 2 H+ <=> (6Z,9Z,12Z,15Z,18Z,21Z)-Tetracosahexaenoyl-CoA + 2 Ferricytochrome b5 + 2 H2O (R11110, EC 1.14.19.3). Catalysed by acyl-CoA 6-desaturase (Delta-6 desaturase): fads2.
- (9Z,12Z,15Z,18Z)-Tetracosatetraenoyl-CoA => (6Z,9Z,12Z,15Z,18Z)-Tetracosapentaenoyl-CoA. (9Z,12Z,15Z,18Z)-Tetracosatetraenoyl-CoA + 2 Ferrocytochrome b5 + Oxygen + 2 H+ <=> (6Z,9Z,12Z,15Z,18Z)-Tetracosapentaenoyl-CoA + 2 Ferricytochrome b5 + 2 H2O (R11111, EC 1.14.19.3). Catalysed by acyl-CoA 6-desaturase (Delta-6 desaturase): fads2.
- Icosenoyl-CoA => (8Z,11Z)-Icosadienoyl-CoA. Icosenoyl-CoA + 2 Ferrocytochrome b5 + Oxygen + 2 H+ <=> (8Z,11Z)-Icosadienoyl-CoA + 2 Ferricytochrome b5 + 2 H2O (R12168, EC 1.14.19.3). Catalysed by acyl-CoA 6-desaturase (Delta-6 desaturase): fads2.
- (11Z,14Z,17Z)-Icosatrienoyl-CoA => (8Z,11Z,14Z,17Z)-Icosatetraenoyl-CoA. (11Z,14Z,17Z)-Icosatrienoyl-CoA + 2 Ferrocytochrome b5 + Oxygen + 2 H+ <=> (8Z,11Z,14Z,17Z)-Icosatetraenoyl-CoA + 2 Ferricytochrome b5 + 2 H2O (R12170, EC 1.14.19.3). Catalysed by acyl-CoA 6-desaturase (Delta-6 desaturase): fads2.
- (5Z,8Z,11Z,14Z,17Z)-Icosapentaenoyl-CoA => (5Z,8Z,11Z,14Z,17Z)-Icosapentaenoic acid. (5Z,8Z,11Z,14Z,17Z)-Icosapentaenoyl-CoA + H2O <=> CoA + (5Z,8Z,11Z,14Z,17Z)-Icosapentaenoic acid (R08179, EC 3.1.2.2). Catalysed by acyl-coenzyme A thioesterase 1/2/4: acot20, 118101877, 118109849, 118117516.
- (11Z,14Z)-Icosadienoyl-CoA => 8,11,14-Eicosatrienoyl-CoA. (11Z,14Z)-Icosadienoyl-CoA + 2 Ferrocytochrome b5 + Oxygen + 2 H+ <=> 8,11,14-Eicosatrienoyl-CoA + 2 Ferricytochrome b5 + 2 H2O (R12171, EC 1.14.19.3). Catalysed by acyl-CoA 6-desaturase (Delta-6 desaturase): fads2.
- 8,11,14-Eicosatrienoyl-CoA => Dihomo-gamma-linolenate. 8,11,14-Eicosatrienoyl-CoA + H2O <=> CoA + Dihomo-gamma-linolenate (R08182, EC 3.1.2.2). Catalysed by acyl-coenzyme A thioesterase 1/2/4: acot20, 118101877, 118109849, 118117516.
- Arachidonyl-CoA => Arachidonate. Arachidonyl-CoA + H2O <=> CoA + Arachidonate (R08183, EC 3.1.2.2). Catalysed by acyl-coenzyme A thioesterase 1/2/4: acot20, 118101877, 118109849, 118117516.
- Palmitoyl-CoA => Sapienoyl-CoA. Palmitoyl-CoA + 2 Ferrocytochrome b5 + Oxygen + 2 H+ <=> Sapienoyl-CoA + 2 Ferricytochrome b5 + 2 H2O (R12172, EC 1.14.19.3). Catalysed by acyl-CoA 6-desaturase (Delta-6 desaturase): fads2.
- Palmitoyl-CoA => Palmitoleoyl-CoA. Palmitoyl-CoA + 2 Ferrocytochrome b5 + Oxygen + 2 H+ <=> Palmitoleoyl-CoA + 2 Ferricytochrome b5 + 2 H2O (R12173, EC 1.14.19.1). Catalysed by stearoyl-CoA desaturase (Delta-9 desaturase): scd, scdb.

Other genes on the map
- 118105133: bile acid-CoA:amino acid N-acyltransferase-like [K00659; EC 2.3.1.65, 3.1.2.27, 3.1.2.2]
- elovl5 (118119102): elongation of very long chain fatty acids protein 5 [K10244; EC 2.3.1.199]
- elovl1a (118118252): elongation of very long chain fatty acids protein 1a [K10247; EC 2.3.1.199]
- elovl1b (124854803): elongation of very long chain fatty acids protein 1b [K10247; EC 2.3.1.199]
- elovl4b (118099943): elongation of very long chain fatty acids protein 4b [K10249; EC 2.3.1.199]
- elovl4a (118114362): elongation of very long chain fatty acids protein 4a [K10249; EC 2.3.1.199]
- elovl8a (118118345): ELOVL fatty acid elongase 8a isoform X1 [K10249; EC 2.3.1.199]
- elovl8b (124854741): ELOVL fatty acid elongase 8b [K10249; EC 2.3.1.199]
- elovl7a (118114627): elongation of very long chain fatty acids protein 7a [K10250; EC 2.3.1.199]

Modules complete in this genome
- Fatty acid elongation in endoplasmic reticulum (M00415)
- beta-Oxidation, peroxisome, VLCFA (M00861)
